One subsystem of AGORA2 Paenibacillus alvei DSM 29, a genome-scale metabolic model of Paenibacillus alvei DSM 29, version 2.01: 11 reactions and 25 genes.
Reactions are grouped by the subsystem they have in other AGORA2 strains.

1. Alanine dehydrogenase (EC 1.4.1.1)
   L-alanine + H2O + NAD+ <-> H+ + NADH + Ammonium + Pyruvate  (cytoplasm)
   Genes: g.25496.CDS.2117

2. Alanine Racemase, EC 5.1.1.1
   L-alanine <-> D-alanine  (cytoplasm)
   Genes: 1206781.3.982.peg

3. D-alanine--D-alanine ligase (EC 6.3.2.4)
   2 D-alanine + ATP -> ADP + D-Alanyl-D-alanine + H+ + phosphate  (cytoplasm)

4. D-Amino acid dehydrogenase, EC 1.4.99.1
   D-alanine + FAD + H2O -> FADH2 + Ammonium + Pyruvate  (cytoplasm)
   Genes: g.25496.CDS.5371

5. N-Acetyl-L-Aspartate Amidohydrolase, EC 3.5.1.15
   N-acetyl-L-aspartate(2-) + H2O -> Acetate + L-aspartate  (cytoplasm)
   Genes: g.25496.CDS.5837 or g.25496.CDS.5608

6. Argininosuccinate Synthase, EC 6.3.4.5
   L-aspartate + ATP + L-citrulline -> AMP + N(omega)-(L-Arginino)succinate + H+ + Diphosphate  (cytoplasm)
   Genes: 1206781.3.1523_23.peg

7. Argininosuccinate Lyase, EC 4.3.2.1
   N(omega)-(L-Arginino)succinate <-> L-arginine + Fumarate  (cytoplasm)
   Genes: 1206781.3.1522_26.peg or 1206781.3.397_25.peg or 1206781.3.5523_26.peg or 1206781.3.5528_26.peg or 1206781.3.5931_26.peg

8. Asparagine Synthase (Glutamine-Hydrolysing), EC 6.3.5.4
   L-aspartate + ATP + L-glutamine + H2O -> AMP + L-asparagine + L-glutamate + H+ + Diphosphate  (cytoplasm)
   Genes: 1206781.3.1492_11.peg or 1206781.3.2989_11.peg or 1206781.3.609_11.peg

9. L-Asparagine Amidohydrolase / Cyanoamino Acid Metabolism / Nitrogen Metabolism Ec:3.5.1.1 Ec:3.5.1.38
   L-asparagine + H2O -> L-aspartate + Ammonium  (cytoplasm)
   Genes: 1206781.3.179_15.peg

10. L-aspartase, EC 4.3.1.1
   L-aspartate -> Fumarate + Ammonium  (cytoplasm)
   Genes: 1206781.3.peg.2699 or 1206781.3.peg.5234

11. Aspartate Transaminase, EC 2.6.1.1
   2-Oxoglutarate + L-aspartate <-> L-glutamate + Oxaloacetate  (cytoplasm)
   Genes: 1206781.3.1210.peg or 1206781.3.3306.peg or 1206781.3.3742.peg or 1206781.3.4463.peg or 1206781.3.4569.peg or 1206781.3.5588.peg or 1206781.3.5608.peg or 1206781.3.6495.peg

Subsystem: Alanine and aspartate metabolism